L-asparagine biosynthesis in Allocoprococcus comes

Class: Amino-acid biosynthesis. Proteins placed by automatic annotation (unreviewed entries).

Sub-pathway: L-asparagine from L-aspartate (ammonia route)
Step 1 of 1: aspartate--ammonia ligase (EC 6.3.1.1). Genes: asnA (DWX03_09100, A0A412QEV4)
  L-aspartate + NH4(+) + ATP = L-asparagine + AMP + diphosphate + H(+) [RHEA:11372]
